GDP-alpha-D-mannose biosynthesis in Blyttiomyces helicus

Class: Nucleotide-sugar biosynthesis. Proteins placed by automatic annotation (unreviewed entries).

Sub-pathway: alpha-D-mannose 1-phosphate from D-fructose 6-phosphate
Step 2 of 2: phosphomannomutase (EC 5.4.2.8). Genes: BDK51DRAFT_20881 (A0A4P9WI88)
  alpha-D-mannose 1-phosphate = D-mannose 6-phosphate [RHEA:11140]

Sub-pathway: GDP-alpha-D-mannose from alpha-D-mannose 1-phosphate (GTP route)
Step 1 of 1: mannose-1-phosphate guanylyltransferase (EC 2.7.7.13). Genes: BDK51DRAFT_23477 (A0A4P9VYR7)
  alpha-D-mannose 1-phosphate + GTP + H(+) = GDP-alpha-D-mannose + diphosphate [RHEA:15229]
